EMBL GEMs Vibrio breoganii FF50, a genome-scale metabolic model of Vibrio breoganii FF50: subsystems with one or two reactions
The model file names no subsystems; reactions are grouped by the subsystem or pathway that their identifiers have in BiGG, VMH, KEGG or MetaCyc, so a group may be only a fragment of its pathway.

1. Acyl-CoA dehydrogenase (hexanoyl-CoA), EC 1.3.1.44
   H+ + Trans-Hex-2-enoyl-CoA + Nicotinamide adenine dinucleotide - reduced -> Hexanoyl-CoA (n-C6:0CoA) + Nicotinamide adenine dinucleotide  (cytosol)
   Genes: WP_017029228.1
Subsystem: Fatty Acid Degradation

1. Acyl Carrier Protein Synthase, EC 3.6.1.-
   Coenzyme A + H2O -> 2 H+ + Pantetheine 4'-phosphate + Adenosine 3',5'-bisphosphate  (cytosol)
   Genes: OCU35_RS06135 [WP_065209922_1]
Subsystem: Vitamins and Cofactor Biosynthesis

1. Acetyl-CoA synthase (propionate), EC 6.2.1.17
   ATP + Coenzyme A + Propionate (n-C3:0) -> AMP + Propanoyl-CoA + Diphosphate  (cytosol)
   Genes: WP_017030501.1
Subsystem: Propanoate metabolism

1. Phosphoribosylaminoimidazole carboxylase, EC 4.1.1.21
   5-amino-1-(5-phospho-D-ribosyl)imidazole + CO2 <-> 5-amino-1-(5-phospho-D-ribosyl)imidazole-4-carboxylate + H+  (cytosol)
   Genes: purE [WP_017029760_1] and WP_017029761.1
Subsystem: IMP Biosynthesis

1. Arginine/ornithine antiporter
   Ornithine [cytosol] + L-Arginine [extracellular space] <-> L-Arginine [cytosol] + Ornithine [extracellular space]
   Genes: WP_065209729.1
Subsystem: ARG transport

1. Aspartate 4-decarboxylase, EC 4.1.1.12
   L-Aspartate + H+ -> L-Alanine + CO2  (cytosol)
   Genes: WP_065210965.1
2. Serine-pyruvate aminotransferase, EC 2.6.1.51
   Pyruvate + L-Serine <-> L-Alanine + Hydroxypyruvate  (cytosol)
Subsystem: Alanine, aspartate and glutamate metabolism

1. Betaine-aldehyde dehydrogenase, EC 1.2.1.8
   Betaine aldehyde + H2O + Nicotinamide adenine dinucleotide phosphate -> Glycine betaine + 2 H+ + Nicotinamide adenine dinucleotide phosphate - reduced  (cytosol)
Subsystem: Alternate Carbon and Nitrogen source, Amines and Polyamines Metabolism

1. Beta-glucosidase, EC 3.2.1.74
   H2O + Cellobiose -> 2 D-Glucose  (cytosol)
   Genes: WP_017027956.1 or WP_065210707.1
2. Alpha glucosidase, EC 3.2.1.20
   H2O + Maltose -> 2 D-Glucose  (cytosol)
   Genes: WP_065210494.1
Subsystem: Starch and sucrose metabolism

1. Catechol 2 3 dioxygenase, EC 1.13.11.2
   O2 + Catechol -> 2-Hydroxymuconate semialdehyde  (cytosol)
2. 2 hydroxymuconic semi aldehyde, EC 3.7.1.9
   H2O + 2-Hydroxymuconate semialdehyde -> Formate + 2 H+ + 2-Oxopent-4-enoate  (cytosol)
   Genes: WP_065210119.1
Subsystem: Aromatic Compounds Degradation, Toluene Pathway

1. Cellobiose phosphorylase, EC 2.4.1.20
   Phosphate + Cellobiose <-> D-Glucose 1-phosphate + D-Glucose  (cytosol)
   Genes: WP_065211039.1
Subsystem: Cellulose Metabolism

1. Choline dehydrogenase, EC 1.1.1.1
   Choline + Nicotinamide adenine dinucleotide -> Betaine aldehyde + H+ + Nicotinamide adenine dinucleotide - reduced  (cytosol)
   Genes: WP_065209622.1 or WP_065210412.1
Subsystem: Other Amino Acid Metabolism

1. CMP deaminase, EC 3.5.4.12
   CMP + H+ + H2O -> Ammonium + UMP  (cytosol)
   Genes: WP_017027238.1
2. 5-Methylcytosine aminohydrolase, EC 3.5.4.1
   H+ + H2O + 5-Methylcytosine <-> Ammonium + Thymine  (cytosol)
   Genes: tadA [WP_017028278_1]
Subsystem: Nucleotide Metabolism

1. DCMP deaminase, EC 3.5.4.12
   DCMP + H+ + H2O <-> DUMP + Ammonium  (cytosol)
   Genes: WP_017027238.1
Subsystem: Pyrimidine metabolism

1. DHORD3, EC 1.3.3.1
   (S)-Dihydroorotate + Menaquinone 6 <-> Orotate + Menaquinol 6  (cytosol)
Subsystem: UTP/CTP de novo Synthesis

1. GTP cyclohydrolase II
   GTP + 3 H2O -> Formate + 2 H+ + Diphosphate + 2 5 Diamino 6 hydroxy 4 5 phosphoribosylamino pyrimidine  (cytosol)
   Genes: WP_017028264.1 or WP_065209924.1
2. Diaminohydroxyphosphoribosylaminopyrimidine deaminase
   H+ + H2O + 2 5 Diamino 6 hydroxy 4 5 phosphoribosylamino pyrimidine -> 5-Amino-6-(5'-phosphoribosylamino)uracil + Ammonium  (cytosol)
Subsystem: Riboflavin metabolism

1. Fatty acid  CoA ligase  hexadecanoate, EC 6.2.1.3
   ATP + Coenzyme A + Hexadecanoate (n-C16:0) -> AMP + Palmitoyl-CoA (n-C16:0CoA) + Diphosphate  (cytosol)
   Genes: WP_017028774.1 or WP_065210337.1
Subsystem: Fatty acid activation

1. Formate Dehydrogenase(Ferredoxin dependent)
   CO2 + H+ + Ferredoxin (reduced form 4:2) -> Formate + Ferredoxin (oxidized form 4:2)  (cytosol)
   Genes: WP_065209698.1
Subsystem: Wood Ljungadhl Pathway

1. FmnRD dependent monooxygenase  methanesulfonate
   Methanesulfonate + O2 + Flavin mononucleotide reduced -> Formaldehyde + FMN + H+ + H2O + Sulfite  (cytosol)
2. Sulfite reductase  NADPH2, EC 1.8.1.2
   4 H+ + 3 Nicotinamide adenine dinucleotide phosphate - reduced + Sulfite -> 3 H2O + Hydrogen sulfide + 3 Nicotinamide adenine dinucleotide phosphate  (cytosol)
   Genes: mioC [WP_026012829_1]
Subsystem: Phosphate and sulfur

1. Flavodoxin reductase (NADPH)
   2 Flavodoxin semi oxidized + Nicotinamide adenine dinucleotide phosphate - reduced -> 2 Flavodoxin reduced + H+ + Nicotinamide adenine dinucleotide phosphate  (cytosol)
   Genes: (fldA [WP_017032610_1] and WP_065209755.1) or (fldB [WP_026026340_1] and WP_065209755.1)
Subsystem: Iron uptake and metabolism

1. FMN reductase  NADPH dependent
   FMN + H+ + Nicotinamide adenine dinucleotide phosphate - reduced -> Nicotinamide adenine dinucleotide phosphate + Flavin mononucleotide reduced  (cytosol)
   Genes: WP_065210785.1
Subsystem: Membrane bioenergetics

1. Glycerol-3-phosphate dehydrogenase (FAD), EC 1.1.99.5
   Flavin adenine dinucleotide oxidized + Glycerol 3-phosphate -> Dihydroxyacetone phosphate + Flavin adenine dinucleotide reduced  (cytosol)
   Genes: WP_065210530.1
2. Inositol 2-dehydrogenase, EC 1.1.1.18
   Myo-Inositol + Nicotinamide adenine dinucleotide -> H+ + Nicotinamide adenine dinucleotide - reduced + 2-Inosose  (cytosol)
   Genes: WP_065209838.1
Subsystem: Central Metabolism

1. Glucan hydrolysis by beta-1,4- and beta-1,3 glucosidase
   3 H2O + Beta-1,3/1,4-glucan (Barley, n=4, Glc beta1->3,4 Glc) -> 4 D-Glucose  (cytosol)
   Genes: WP_017027956.1 or OCU35_RS03965 [WP_017032597_1] or WP_065210707.1
2. Glucan hydrolysis by beta-1,4- and beta-1,3 glucosidase
   5 H2O + Beta-1,3/1,4-glucan (Barley, n=6, Glc beta1->3,4 Glc) -> 6 D-Glucose  (cytosol)
   Genes: WP_017027956.1 or OCU35_RS03965 [WP_017032597_1] or WP_065210707.1
Subsystem: Glucan Metabolism

1. Glyoxylate oxidase
   Glyoxylate + H2O + Nicotinamide adenine dinucleotide -> 2 H+ + Nicotinamide adenine dinucleotide - reduced + Oxalate  (cytosol)
   Genes: WP_065209864.1
Subsystem: Glyoxylate and dicarboxylate metabolism

1. Glyoxalase I; Ni-dependent, EC 4.4.1.5
   (R)-S-Lactoylglutathione <-> Reduced glutathione + Methylglyoxal  (cytosol)
   Genes: gloA [WP_017027028_1]
Subsystem: Calvin cycle/Pentose phosphate pathway

1. HCO3 equilibration reaction, EC 4.2.1.1
   CO2 + H2O <-> H+ + Bicarbonate  (cytosol)
   Genes: WP_065210199.1 (can also be spontaneous)
Subsystem: Butanoate metabolism

1. 2-hydroxyhepta-2,4-diene-1,7-dioate isomerase
   2-Hydroxyhepta-2-4-dienedioate <-> 2-Oxohept-3-ene-1,7-dioate  (cytosol)
   Genes: WP_017031666.1
Subsystem: Tyrosine metabolism

1. LDH D1
   D-Lactate + Menaquinone 6 -> Pyruvate + Menaquinol 6  (cytosol)
   Genes: WP_017027541.1
Subsystem: Respiratory chain

1. Laminaribiase
   H2O + Laminaribiose -> 2 D-Glucose  (cytosol)
   Genes: WP_017027956.1 or WP_065210707.1
2. Laminarinase (extracellular)
   14 H2O + Laminarin (n=30 repeat units, beta -1,3 glc) -> 15 Laminaribiose  (extracellular space)
   Genes: OCU35_RS03965 [WP_017032597_1]
Subsystem: Laminarine Metabolism

1. 2C-methyl-D-erythritol 2,4 cyclodiphosphate dehydratase
   2-C-methyl-D-erythritol 2,4-cyclodiphosphate + H+ -> 1-hydroxy-2-methyl-2-(E)-butenyl 4-diphosphate + H2O  (cytosol)
   Genes: WP_065210172.1
Subsystem: Polyprenyl Metabolism

1. Myo Inositol 1 phosphate synthase, EC 5.5.1.4
   D-Glucose 6-phosphate -> 1D-myo-Inositol 1-phosphate  (cytosol)
Subsystem: Inositol phosphate metabolism

1. Methylmalonate-semialdehyde dehydrogenase (propanol), EC 1.2.1.87
   Coenzyme A + Nicotinamide adenine dinucleotide + Propanal <-> H+ + Nicotinamide adenine dinucleotide - reduced + Propanoyl-CoA  (cytosol)
   Genes: WP_065210906.1
Subsystem: 1 2 Propanediol Catabolism

1. Methylmalonate-semialdehyde dehydrogenase (malonic semialdehyde), EC 1.2.1.27
   Coenzyme A + Malonate semialdehyde + Nicotinamide adenine dinucleotide -> Acetyl-CoA + CO2 + Nicotinamide adenine dinucleotide - reduced  (cytosol)
   Genes: WP_065210906.1
Subsystem: Inositol Metabolism

1. Nucleoside diphosphate kinase  ATPIDP, EC 2.7.4.6
   ATP + IDP -> ADP + ITP  (cytosol)
   Genes: WP_065211176.1
Subsystem: Purine metabolism

1. Ammomnium proton dissociation
   H+ + Ammonia <-> Ammonium  (cytosol)
   Genes: none (spontaneous)
Subsystem: Other

1. Nucleoside-triphosphatase (ATP), EC 3.6.4.9
   ATP + H2O -> ADP + H+ + Phosphate  (cytosol)
   Genes: WP_017027357.1 or ftsH [WP_017028358_1] or WP_065210175.1
2. ATP maintenance requirement, EC 3.6.1.15, 3.6.1.3, 3.6.1.5
   ATP + H2O -> ADP + H+ + Phosphate  (cytosol)
   Genes: none (spontaneous)
Subsystem: Biomass and maintenance functions

1. NTRARz
   Nitrate + Reduced thioredoxin -> H2O + Nitrite + Oxidized thioredoxin  (cytosol)
   Genes: WP_017028925.1
Subsystem: Nitrite metabolism

1. Phenylacetic acid transport via outer membrane porin
   Phenylacetic acid [extracellular space] <-> Phenylacetic acid [periplasm]
   Genes: OCU35_RS15495 [WP_017028083_1] or WP_065209725.1 or WP_065210790.1
Subsystem: Aromatic Acid Breakdown

1. Polyphosphate kinase
   ATP + Diphosphate -> ADP + Inorganic triphosphate  (cytosol)
   Genes: WP_065209491.1
2. Polyphosphate kinase
   ATP + Phosphate -> ADP + Diphosphate  (cytosol)
   Genes: WP_065209491.1
Subsystem: Respiration

1. 3-phenylpropionate transport via proton symport, reversible
   H+ [extracellular space] + Phenylpropanoate [extracellular space] <-> H+ [cytosol] + Phenylpropanoate [cytosol]
   Genes: OCU35_RS00855 [WP_017032943_1]
Subsystem: Putative Transporters

1. Pyridoxine oxidase, EC 1.4.3.5
   O2 + Pyridoxine -> Hydrogen peroxide + Pyridoxal  (cytosol)
   Genes: WP_017027912.1
Subsystem: Vitamin B6 metabolism

1. Raffinose transport via ABC system (import)
   ATP [cytosol] + H2O [cytosol] + Raffinose [extracellular space] -> ADP [cytosol] + H+ [cytosol] + Phosphate [cytosol] + Raffinose [cytosol]
Subsystem: ATP-driven transport

1. Raffinose galactohydrolase, EC 3.2.1.22
   H2O + Raffinose -> D-Galactose + Sucrose  (cytosol)
   Genes: WP_017031120.1
Subsystem: Galactose metabolism

1. Raffinose hydrolyzing enzyme, EC 3.2.1.26
   H2O + Raffinose -> D-Fructose + Melibiose  (cytosol)
   Genes: WP_065210670.1
Subsystem: Raffinose Metabolism

1. D sorbitol dehydrogenase  D fructose producing, EC 1.1.1.15
   Nicotinamide adenine dinucleotide + D-Sorbitol -> D-Fructose + H+ + Nicotinamide adenine dinucleotide - reduced  (cytosol)
Subsystem: Fructose and mannose metabolism

1. D sorbitol transport in via proton symport
   H+ [extracellular space] + D-Sorbitol [extracellular space] -> H+ [cytosol] + D-Sorbitol [cytosol]
   Genes: WP_065210926.1
Subsystem: Secondary transporters

1. Succinyl-coA reductase (NADPH), EC 1.2.1.76
   H+ + Nicotinamide adenine dinucleotide phosphate - reduced + Succinyl-CoA <-> Coenzyme A + Nicotinamide adenine dinucleotide phosphate + Succinic semialdehyde  (cytosol)
   Genes: WP_017031862.1
Subsystem: Oxidoreduction of electron transfer metabolites

1. Succinate transport via ABC system
   ATP [cytosol] + H2O [cytosol] + Succinate [extracellular space] -> ADP [cytosol] + H+ [cytosol] + Phosphate [cytosol] + Succinate [cytosol]
   Genes: OCU35_RS04255 [WP_017027702_1]
Subsystem: SUCC transport

1. Succinate:fumarate antiporter
   Succinate [cytosol] + Fumarate [extracellular space] <-> Fumarate [cytosol] + Succinate [extracellular space]
   Genes: dcuC [WP_017027757_1] or WP_065209753.1
Subsystem: FUM transport

1. Hydrogen peroxide reductase (thioredoxin), EC 1.11.1.16
   Hydrogen peroxide + Reduced thioredoxin -> 2 H2O + Oxidized thioredoxin  (cytosol)
   Genes: (trxA [WP_017027074_1] and bcp [WP_017029241_1]) or (WP_017029002.1 and bcp [WP_017029241_1])
Subsystem: Cofactor and Prosthetic Group Metabolism

1. Thiaminase, EC 3.5.99.2
   H2O + Thiamin -> 4-Amino-5-hydroxymethyl-2-methylpyrimidine + 4-Methyl-5-(2-hydroxyethyl)-thiazole + H+  (cytosol)
   Genes: WP_017032140.1
Subsystem: Thiamine metabolism

1. Tryptophan transaminase, EC 2.6.1.27
   2-Oxoglutarate + L-Tryptophan <-> L-Glutamate + Indolepyruvate  (cytosol)
   Genes: pdxR [WP_017028310_1] or OCU35_RS05930 [WP_017030536_1]
Subsystem: Tryptophan metabolism